Exopolysaccharide biosynthesis - Cicer arietinum (chickpea)
KEGG pathway cam00543
Organism: Cicer arietinum (chickpea) (Eukaryotes > Plants > Eudicots > Pea family)
Derived from the reference map by orthology, which does not show that the pathway is active here.
Class: Metabolism > Glycan biosynthesis and metabolism

[Genes]
101488575: serine acetyltransferase 5 [K00640; EC 2.3.1.30]
101491313: serine acetyltransferase 2 [K00640; EC 2.3.1.30]
101505585: serine acetyltransferase 1, chloroplastic-like [K00640; EC 2.3.1.30]
101509047: serine acetyltransferase 1, chloroplastic [K00640; EC 2.3.1.30]
